Pathway: Flagellar assembly - Jeotgalibaca ciconiae
KEGG pathway jeh02040
Organism: Jeotgalibaca ciconiae (Prokaryotes > Bacteria > Bacilli > Jeotgalibaca)
The steps and any description are KEGG's general ones. This genome's genes are matched to them by orthology.
Class: Cellular Processes > Cell motility

Genes:
  fliE (EJN90_06230): flagellar hook-basal body complex protein FliE [K02408]
  fliF (EJN90_06235): flagellar M-ring protein FliF [K02409]
  fliG (EJN90_06240): flagellar motor switch protein FliG [K02410]
  EJN90_06245: flagellar assembly protein FliH [K02411]
  fliI (EJN90_06250): flagellar protein export ATPase FliI [K02412; EC 7.4.2.8]
  fliJ (EJN90_06255): flagellar export protein FliJ [K02413]
  EJN90_06260: flagellar hook-length control protein FliK [K02414]
  EJN90_06295: hypothetical protein [K02415]
  fliM (EJN90_06165): flagellar motor switch protein FliM [K02416]
  fliY (EJN90_06170): flagellar motor switch phosphatase FliY [K02417]
  EJN90_06300: flagellar biosynthesis protein FliO [K02418]
  fliP (EJN90_06305): flagellar biosynthetic protein FliP [K02419]
  fliQ (EJN90_06310): flagellar biosynthetic protein FliQ [K02420]
  EJN90_06315: type III secretion protein [K02421]
  flhA (EJN90_06325): flagellar biosynthesis protein FlhA [K02400]
  flhB (EJN90_06320): flagellar biosynthesis protein FlhB [K02401]
  flgB (EJN90_06220): flagellar basal body rod protein FlgB [K02387]
  flgC (EJN90_06225): flagellar basal body rod protein FlgC [K02388]
  EJN90_06265: flagellar basal body rod modification protein [K02389]
  EJN90_06275: flagellar hook-basal body complex protein [K02390]
  EJN90_06340: flagellar hook-basal body complex protein [K02392]
  flgK (EJN90_06185): flagellar hook-associated protein FlgK [K02396]
  flgL (EJN90_06190): flagellar hook-associated protein 3 [K02397]
  EJN90_06195: flagellin [K02406]
  EJN90_06205: flagellar hook protein [K02407]
  fliS (EJN90_06215): flagellar export chaperone FliS [K02422]
  EJN90_06285: motility protein A [K02556]
  EJN90_06290: chemotaxis protein MotB [K02557]
  flgM (EJN90_06175): flagellar biosynthesis anti-sigma factor FlgM [K02398]
  EJN90_02820: transporter substrate-binding domain-containing protein [K02424]
  EJN90_08890: transporter substrate-binding domain-containing protein [K02424]
  rpoD (EJN90_12130): RNA polymerase sigma factor RpoD [K03086]
  rpoN (EJN90_02545): RNA polymerase sigma-54 factor [K03092]
  EJN90_06330: FliA/WhiG family RNA polymerase sigma factor [K02405]
